MapMan bin: Phytohormone action > gibberellin > perception and signal transduction
Species: Acer truncatum
Database: MapMan bin assignment (PLAZA 5.0)
Identifier: 11.6.2
Parent bin: Phytohormone action > gibberellin
Child terms with annotated genes: Phytohormone action > gibberellin > perception and signal transduction > receptor protein (GID1) (2); Phytohormone action > gibberellin > perception and signal transduction > signal transducer (DELLA) (4); Phytohormone action > gibberellin > perception and signal transduction > substrate adaptor of SCF ubiquitin ligase (SLY) (3)

Phytohormone action > gibberellin > perception and signal transduction > receptor protein (GID1) (2):
- Atru.chr2.533
- Atru.chr5.1308

Phytohormone action > gibberellin > perception and signal transduction > signal transducer (DELLA) (4):
- Atru.chr11.665
- Atru.chr7.1265
- Atru.chr1.1886
- Atru.chr6.2606

Phytohormone action > gibberellin > perception and signal transduction > substrate adaptor of SCF ubiquitin ligase (SLY) (3):
Atru.chr6.3374, Atru.chr13.769, Atru.chr5.1400
